Organism: Beta vulgaris
Source: MapMan bin assignment (PLAZA 5.0)

Genes assigned to this bin (1):
- EL10Ac3g06791

MapMan bin: Cell cycle organisation > cytokinesis > endoplasmic reticulum (ER) reorganisation > regulatory E3 ubiquitin protein ligase (LUNAPARK)
Identifier: 13.4.5.3
Parent bin: Cell cycle organisation > cytokinesis > endoplasmic reticulum (ER) reorganisation
